Organism: Cucumis sativus
Source: MapMan bin assignment (MapMan store resource 536)

Component (1):
csav3_6g014830

Component (2):
csav3_5g025770 csav3_5g036430

Component HOS15 (1):
csav3_6g043670

MapMan bin: Chromatin organisation > post-translational histone modification > histone acetylation > HD1-type histone deacetylase family > class-I histone deacetylase activities > HDA9-PWR deacetylation complex
Identifier: 12.3.2.3.1.1
Parent bin: Chromatin organisation > post-translational histone modification > histone acetylation > HD1-type histone deacetylase family > class-I histone deacetylase activities
Child terms with annotated genes: Chromatin organisation > post-translational histone modification > histone acetylation > HD1-type histone deacetylase family > class-I histone deacetylase activities > HDA9-PWR deacetylation complex > deacetylase component HDA9 (1); Chromatin organisation > post-translational histone modification > histone acetylation > HD1-type histone deacetylase family > class-I histone deacetylase activities > HDA9-PWR deacetylation complex > component PWR (2); Chromatin organisation > post-translational histone modification > histone acetylation > HD1-type histone deacetylase family > class-I histone deacetylase activities > HDA9-PWR deacetylation complex > component HOS15 (1)
